Photosynthesis > photophosphorylation > photosystem I > assembly and maintenance > assembly factor (PSA2)
Citrus clementina, MapMan bin assignment (PLAZA 5.0)

Identifier: 1.1.4.3.7
Parent bin: Photosynthesis > photophosphorylation > photosystem I > assembly and maintenance

Genes assigned to this bin (1):
- LOC18052490 (protein PHOTOSYSTEM I ASSEMBLY 2, chloroplastic)
